Organism: Companilactobacillus paralimentarius DSM 13238 = JCM 10415. Proteins placed by automatic annotation (unreviewed entries).

Sub-pathway: D-glyceraldehyde 3-phosphate and glycerone phosphate from D-tagatose 6-phosphate
Step 1 of 2: tagatose-6-phosphate kinase (EC 2.7.1.144). Genes: FD33_GL001115 (A0A0R1PTR5)
  D-tagatofuranose 6-phosphate + ATP = D-tagatofuranose 1,6-bisphosphate + ADP + H(+) [RHEA:12420]

Pathway: D-tagatose 6-phosphate degradation (carbohydrate metabolism) in Companilactobacillus paralimentarius DSM 13238 = JCM 10415.
